L-lysine degradation via saccharopine pathway in Ectothiorhodospira magna

Class: Amino-acid degradation. Proteins placed by automatic annotation (unreviewed entries).

Sub-pathway: glutaryl-CoA from L-lysine
Step 6 of 6: dihydrolipoyllysine-residue succinyltransferase (EC 2.3.1.61). Genes: SAMN05421693_10849 (A0A1H9BB52)
  N(6)-[(R)-dihydrolipoyl]-L-lysyl-[protein] + succinyl-CoA = N(6)-[(R)-S(8)-succinyldihydrolipoyl]-L-lysyl-[protein] + CoA [RHEA:15213]
